Organism: Arabidopsis thaliana
Source: MapMan bin assignment (Mercator4 X4, Ensembl Plants 39)

Genes assigned to this bin (1):
- CRB (chloroplast RNA binding protein)

MapMan bin: RNA processing > organelle machineries > ribonuclease activities > CSP41 endoribonuclease
Identifier: 16.10.2.5
Parent bin: RNA processing > organelle machineries > ribonuclease activities
